Pathway: Virion - Flavivirus and Alphavirus - Oratosquilla oratoria (Japanese mantis shrimp)
KEGG pathway oot03264
Organism: Oratosquilla oratoria (Japanese mantis shrimp) (Eukaryotes > Animals > other Arthropods > Crustaceans)
Genes are placed on KEGG's reference pathway by orthology. The organism may not use every step.
Only part of this genome's gene assignments is listed here.
Class: Genetic Information Processing > Information processing in viruses

[Genes]
  143019606: macrophage mannose receptor 1-like [K06563]
